A KEGG organism pathway
Organism: Cebidichthys violaceus (monkeyface prickleback) (Eukaryotes > Animals > Fishes > other Teleostei)
The steps and any description are KEGG's general ones. This genome's genes are matched to them by orthology.

## Interactions and regulation (reference wiring, genes placed by orthology)
  Key: -> activation, -| inhibition, => induced expression, =| repressed expression, --- binding, -+- dissociation, ..> indirect effect, -/- lost interaction, ... state change.
  L-Leucine -| sesn2
  sesn2 -| mios group (mios, seh1l, wdr59, sec13)
  mios group -| depdc5/nprl2/nprl3
  depdc5/nprl2/nprl3 -| rraga
  rraga --- rragcb/rragd/rragca
  L-Arginine -| castor1
  castor1 -| mios group
  castor1 --- castor2
  slc7a5/137889225 [SLC7A5] --- slc3a2a/si:dkey-202g17.3/137892257 [SLC3A2]
  AMP -> prkaa1/137874330 [PRKAA]
  prkaa1/137874330 [PRKAA] -> the complex of tsc1a/tsc1b/tsc2 + tbc1d7 (phosphorylation)
  prkaa1/137874330 [PRKAA] -| mtor (phosphorylation)
  the complex of tsc1a/tsc1b/tsc2 + tbc1d7 -| rheb/rhebl1
  rheb/rhebl1 -> mtor
  mtor --- 137883688 [RAPTOR]; tti1
  mtor -> clip1a/clip1b; grb10b/137887041 [GRB10]; lpin2 group (lpin2, lpin1a, 137871168 [LPIN], 137871903 [LPIN], zgc:123305); rps6kb1b/rps6kb1a/137884735 [RPS6KB] (phosphorylation)
  mtor -| ulk1a group (ulk1a, ulk2, 137883598 [ULK1], 137884305 [ULK1]); eif4ebp1/137868893 [EIF4EBP1] (phosphorylation)
  eif4ebp1/137868893 [EIF4EBP1] -| eif4e2rs1 group (eif4e2rs1, eif4eb, eif4e1c, eif4e2, 137876033 [EIF4E])
  rps6kb1b/rps6kb1a/137884735 [RPS6KB] -> eif4ba; rps6 (phosphorylation)
  the complex of stk11 + strada/stradb + cab39/cab39l1/cab39l -> prkaa1/137874330 [PRKAA] (phosphorylation)
  slc38a9 -> lamtor1 group (lamtor1, lamtor2, lamtor3, lamtor4)
  lamtor1 group -> the complex of rraga + rragcb/rragd/rragca
  the complex of rraga + rragcb/rragd/rragca -> mtor
  atp6v1ab group (atp6v1ab, atp6v1b2a, atp6v1c2, atp6v1c1b, atp6v1d, atp6v1e1b, atp6v1e1a, atp6v1f, atp6v1g1, atp6v1h, 137876320 [ATPeV1A], 137890503 [ATPeV1C]) -> lamtor1 group
  fnip1 --- flcn
  the complex of flcn + fnip1 -> the complex of rraga + rragcb/rragd/rragca
  skp2 -| rraga (ubiquitination)
  rnf152 -| rraga (ubiquitination)
  wnt1 group (wnt1, wnt3, wnt4b, wnt5b, wnt5a, wnt6b, wnt7aa, wnt7ba, wnt7ab, wnt9a, wnt9b, wnt10a, wnt10b, wnt11, wnt16, 137873917 [WNT2], 137870660 [WNT7]) -> the complex of fzd1 group (fzd1, fzd2, fzd4, fzd8a, fzd6, fzd10, fzd9b, 137892547 [FZD1_7]) + lrp5/lrp6
  tnfa/137868600 [TNF] -> tnfrsf1a/si:ch211-112c15.8
  tnfrsf1a/si:ch211-112c15.8 -> ikbkb
  ikbkb -| the complex of tsc1a/tsc1b/tsc2 + tbc1d7 (phosphorylation)
  fzd1 group --- lrp5/lrp6
  gsk3ba -> the complex of tsc1a/tsc1b/tsc2 + tbc1d7 (phosphorylation)
  ddit4/137877463 [DDIT4] -> the complex of tsc1a/tsc1b/tsc2 + tbc1d7
  deptor/si:dkeyp-97e7.9 -| mtor
  akt2 group (akt2, akt3a, akt1, akt3b, 137880096 [AKT]) -> 137881445 [IKBKA]/137891923 [IKBKA]
  akt2 group -| akt1s1; the complex of tsc1a/tsc1b/tsc2 + tbc1d7 (phosphorylation)
  akt1s1 -| 137883688 [RAPTOR]; mtor
  137881445 [IKBKA]/137891923 [IKBKA] -> mtor (phosphorylation)
  mtor --- 137867385 [RICTOR]
  mtor -> prkcab group (prkcab, prkcaa, prkcg, 137885430 [PRKCB]); sgk1/sgk2b/si:ch211-195b13.1 (phosphorylation)
  137867385 [RICTOR] --- mapkap1
  ptenb/137880075 [PTEN] -| Phosphatidylinositol-3,4,5-trisphosphate (phosphorylation)
  igf1/igf3/ins -> igf1ra group (igf1ra, insra, 137887826 [IGF1R], 137870271 [INSR])
  igf1ra group -> grb2b; si:ch73-335l21.1/si:ch211-284e13.4
  grb2b -> sos2/137866685 [SOS]
  sos2/137866685 [SOS] -> kras/137881054 [HRAS]/zgc:55558
  kras/137881054 [HRAS]/zgc:55558 -> braf/raf1a
  braf/raf1a -> map2k1/map2k2b/map2k2a (phosphorylation)
  map2k1/map2k2b/map2k2a -> mapk1/mapk3 (phosphorylation)
  mapk1/mapk3 -> rps6ka3b group (rps6ka3b, rps6kal, rps6ka1, rps6ka2) (phosphorylation)
  mapk1/mapk3 -| the complex of tsc1a/tsc1b/tsc2 + tbc1d7 (phosphorylation)
  rps6ka3b group -| the complex of tsc1a/tsc1b/tsc2 + tbc1d7 (phosphorylation)
  si:ch73-335l21.1/si:ch211-284e13.4 -> pik3cb group (pik3cb, pik3cd, pik3r1, zgc:158659, 137883569 [PIK3CA_B_D], 137892494 [PIK3CA_B_D]) (phosphorylation)
  pik3cb group -> Phosphatidylinositol-3,4,5-trisphosphate
  pik3cb group -> mtor (phosphorylation)
  grb10b/137887041 [GRB10] -| igf1ra group
  rps6kb1b/rps6kb1a/137884735 [RPS6KB] -| si:ch73-335l21.1/si:ch211-284e13.4 (phosphorylation)

## Genes
  137873917: protein Wnt-2b-A-like [K00182]
  wnt3 (137891940): proto-oncogene Wnt-3 [K00312]
  wnt4b (137891154): wingless-type MMTV integration site family, member 4 [K00408]
  wnt5b (137888056): wingless-type MMTV integration site family, member 5 [K00444]
  wnt5a (137889276): wingless-type MMTV integration site family, member 5 [K00444]
  wnt6b (137865970): wingless-type MMTV integration site family, member 6 [K00445]
  137870660: wingless-type MMTV integration site family, member 7 [K00572]
  wnt7aa (137873598): wingless-type MMTV integration site family, member 7 [K00572]
  wnt7ba (137877147): wingless-type MMTV integration site family, member 7 [K00572]
  wnt7ab (137886931): wingless-type MMTV integration site family, member 7 [K00572]
  pik3cb (137869206): (RefSeq) phosphatidylinositol 4,5-bisphosphate 3-kinase catalytic subunit beta isoform [K00922; EC 2.7.1.153]
  zgc:158659 (137874357): (RefSeq) phosphatidylinositol 4,5-bisphosphate 3-kinase catalytic subunit alpha isoform isoform X1 [K00922; EC 2.7.1.153]
  137883569: phosphatidylinositol 4,5-bisphosphate 3-kinase catalytic subunit alpha isoform-like [K00922; EC 2.7.1.153]
  pik3cd (137889180): (RefSeq) phosphatidylinositol 4,5-bisphosphate 3-kinase catalytic subunit delta isoform [K00922; EC 2.7.1.153]
  137892494: phosphatidylinositol 4,5-bisphosphate 3-kinase catalytic subunit alpha isoform [K00922; EC 2.7.1.153]
  wnt9a (137865985): wingless-type MMTV integration site family, member 9 [K01064]
  wnt9b (137867938): wingless-type MMTV integration site family, member 9 [K01064]
  137880075: phosphatidylinositol 3,4,5-trisphosphate 3-phosphatase and dual-specificity protein phosphatase PTEN isoform X1 [K01110; EC 3.1.3.16, 3.1.3.48, 3.1.3.67]
  ptenb (137886765): (RefSeq) phosphatidylinositol 3,4,5-trisphosphate 3-phosphatase and dual-specificity protein phosphatase PTEN isoform X1 [K01110; EC 3.1.3.16, 3.1.3.48, 3.1.3.67]
  wnt10a (137865979): wingless-type MMTV integration site family, member 10 [K01357]
  wnt10b (137889361): wingless-type MMTV integration site family, member 10 [K01357]
  wnt11 (137886866): wingless-type MMTV integration site family, member 11 [K01384]
  wnt16 (137889980): wingless-type MMTV integration site family, member 16 [K01558]
  atp6v1h (137892799): V-type H+-transporting ATPase subunit H [K02144]
  137876320: V-type proton ATPase catalytic subunit A-like isoform X1 [K02145; EC 7.1.2.2]
  atp6v1ab (137888843): (RefSeq) V-type proton ATPase catalytic subunit A [K02145; EC 7.1.2.2]
  atp6v1b2a (137885841): V-type H+-transporting ATPase subunit B [K02147]
  atp6v1c2 (137877784): V-type H+-transporting ATPase subunit C [K02148]
  atp6v1c1b (137886240): V-type H+-transporting ATPase subunit C [K02148]
  137890503: V-type H+-transporting ATPase subunit C [K02148]
  atp6v1d (137892281): V-type H+-transporting ATPase subunit D [K02149]
  atp6v1e1b (137877421): V-type H+-transporting ATPase subunit E [K02150]
  atp6v1e1a (137881124): V-type H+-transporting ATPase subunit E [K02150]
  atp6v1f (137889935): V-type H+-transporting ATPase subunit F [K02151]
  atp6v1g1 (137869403): V-type H+-transporting ATPase subunit G [K02152]
  fzd2 (137878558): frizzled 2 [K02235]
  fzd4 (137871653): frizzled 4 [K02354]
  fzd8a (137871725): frizzled 5/8 [K02375]
  fzd6 (137887197): frizzled 6 [K02376]
  fzd1 (137891510): frizzled-1 [K02432]
  137892547: frizzled-7-A-like [K02432]
  pik3r1 (137869261): phosphatidylinositol 3-kinase regulatory subunit alpha isoform X1 [K02649]
  prkcab (137878247): (RefSeq) protein kinase C alpha type isoform X1 [K02677; EC 2.7.11.13]
  prkcaa (137885174): (RefSeq) protein kinase C, alpha, a [K02677; EC 2.7.11.13]
  137881054: GTPase HRas [K02833]
  fzd10 (137867350): frizzled 9/10 [K02842]
  fzd9b (137871383): frizzled 9/10 [K02842]
  rps6 (137885058): small subunit ribosomal protein S6e [K02991]
  lrp5 (137881533): low density lipoprotein receptor-related protein 5/6 [K03068]
  lrp6 (137889925): low density lipoprotein receptor-related protein 5/6 [K03068]
  gsk3ba (137868243): (RefSeq) glycogen synthase kinase-3 beta isoform X1 [K03083; EC 2.7.11.26]
  137866685: son of sevenless [K03099]
  sos2 (137880268): son of sevenless [K03099]
  137868600: tumor necrosis factor superfamily, member 2 [K03156]
  tnfa (137872348): tumor necrosis factor superfamily, member 2 [K03156]
  si:ch211-112c15.8 (137889345): tumor necrosis factor receptor superfamily member 1A [K03158]
  tnfrsf1a (137890834): tumor necrosis factor receptor superfamily member 1A [K03158]
  wnt1 (137889256): wingless-type MMTV integration site family, member 1 [K03209]
  eif4ba (137879635): translation initiation factor 4B [K03258]
  eif4e2rs1 (137874356): translation initiation factor 4E [K03259]
  137876033: translation initiation factor 4E [K03259]
  eif4eb (137877619): translation initiation factor 4E [K03259]
  eif4e1c (137880808): translation initiation factor 4E [K03259]
  eif4e2 (137892406): translation initiation factor 4E [K03259]
  skp2 (137868598): F-box and leucine-rich repeat protein 1 (S-phase kinase-associated protein 2) [K03875]
  grb2b (137878751): growth factor receptor-bound protein 2 [K04364]
  braf (137877301): (RefSeq) serine\/threonine-protein kinase B-raf isoform X1 [K04365; EC 2.7.11.1]
  raf1a (137886919): (RefSeq) raf-1 proto-oncogene, serine\/threonine kinase a isoform X1 [K04366; EC 2.7.11.1]
  map2k1 (137881692): (RefSeq) dual specificity mitogen-activated protein kinase kinase 1 [K04368; EC 2.7.12.2]
  map2k2b (137866030): (RefSeq) dual specificity mitogen-activated protein kinase kinase 2b [K04369; EC 2.7.12.2]
  map2k2a (137884227): (RefSeq) dual specificity mitogen-activated protein kinase kinase 2a [K04369; EC 2.7.12.2]
  lamtor3 (137877677): ragulator complex protein LAMTOR3 [K04370]
  mapk1 (137880054): (RefSeq) mitogen-activated protein kinase 1 [K04371; EC 2.7.11.24]
  mapk3 (137885699): (RefSeq) mitogen-activated protein kinase 3 [K04371; EC 2.7.11.24]
  rps6ka3b (137872060): (RefSeq) ribosomal protein S6 kinase alpha-3 isoform X1 [K04373; EC 2.7.11.1]
  rps6kal (137875266): (RefSeq) ribosomal protein S6 kinase alpha-6 [K04373; EC 2.7.11.1]
  rps6ka1 (137884496): (RefSeq) ribosomal protein S6 kinase alpha-1 isoform X1 [K04373; EC 2.7.11.1]
  rps6ka2 (137887356): (RefSeq) ribosomal protein S6 kinase alpha-2 isoform X1 [K04373; EC 2.7.11.1]
  akt2 (137870139): (RefSeq) RAC-beta serine\/threonine-protein kinase [K04456; EC 2.7.11.1]
  akt3a (137878988): (RefSeq) RAC-gamma serine\/threonine-protein kinase [K04456; EC 2.7.11.1]
  137880096: RAC-beta serine\/threonine-protein kinase-like [K04456; EC 2.7.11.1]
  akt1 (137880241): (RefSeq) RAC-alpha serine\/threonine-protein kinase [K04456; EC 2.7.11.1]
  akt3b (137885083): (RefSeq) LOW QUALITY PROTEIN: RAC-gamma serine\/threonine-protein kinase [K04456; EC 2.7.11.1]
  137881445: inhibitor of nuclear factor kappa-B kinase subunit alpha-like isoform X1 [K04467; EC 2.7.11.10]
  137891923: inhibitor of nuclear factor kappa-B kinase subunit alpha-like isoform X1 [K04467; EC 2.7.11.10]
  ins (137888336): insulin [K04526]
  insra (137866162): (RefSeq) insulin receptor a [K04527; EC 2.7.10.1]
  137870271: insulin receptor-like [K04527; EC 2.7.10.1]
  rps6kb1b (137870995): (RefSeq) ribosomal protein S6 kinase beta-1 [K04688; EC 2.7.11.1]
  rps6kb1a (137880147): (RefSeq) ribosomal protein S6 kinase beta-1 [K04688; EC 2.7.11.1]
  137884735: ribosomal protein S6 kinase beta-2-like [K04688; EC 2.7.11.1]
  igf1ra (137881047): (RefSeq) insulin-like growth factor 1a receptor isoform X1 [K05087; EC 2.7.10.1]
  137887826: LOW QUALITY PROTEIN: insulin-like growth factor 1 receptor [K05087; EC 2.7.10.1]
  igf1 (137877359): insulin-like growth factor 1 [K05459]
  igf3 (137889386): insulin-like growth factor 1 [K05459]
  slc3a2a (137874650): solute carrier family 3, member 2 [K06519]
  si:dkey-202g17.3 (137879860): solute carrier family 3, member 2 [K06519]
  137892257: solute carrier family 3, member 2 [K06519]
  prkaa1 (137869312): (RefSeq) 5'-AMP-activated protein kinase catalytic subunit alpha-1 [K07198; EC 2.7.11.31]
  137874330: 5'-AMP-activated protein kinase catalytic subunit alpha-2-like isoform X1 [K07198; EC 2.7.11.31]
  mtor (137868483): (RefSeq) serine\/threonine-protein kinase mTOR [K07203; EC 2.7.11.1]
  137883688: regulatory-associated protein of mTOR-like [K07204]
  eif4ebp1 (137867017): eukaryotic translation initiation factor 4E binding protein 1 [K07205]
  137868893: eukaryotic translation initiation factor 4E binding protein 1 [K07205]
  tsc1a (137867041): tuberous sclerosis 1 [K07206]
  tsc1b (137887016): tuberous sclerosis 1 [K07206]
  tsc2 (137886450): tuberous sclerosis 2 [K07207]
  rheb (137866081): Ras homolog enriched in brain [K07208]
  rhebl1 (137879594): Ras homolog enriched in brain [K07208]
  ikbkb (137867290): (RefSeq) inhibitor of nuclear factor kappa-B kinase subunit beta [K07209; EC 2.7.11.10]
  stk11 (137866220): (RefSeq) serine\/threonine-protein kinase STK11 [K07298; EC 2.7.11.1]
  kras (137880971): GTPase KRas [K07827]
  zgc:55558 (137885612): GTPase KRas [K07827]
  137867385: rapamycin-insensitive companion of mTOR [K08267]
  ulk2 (137873814): (RefSeq) serine\/threonine-protein kinase ULK2 isoform X1 [K08269; EC 2.7.11.1]
  137877463: DNA-damage-inducible transcript 4 [K08270]
  ddit4 (137892060): DNA-damage-inducible transcript 4 [K08270]
  strada (137878774): STE20-related kinase adapter protein alpha [K08271]
  cab39 (137869229): calcium binding protein 39 [K08272]
  cab39l1 (137875234): calcium binding protein 39 [K08272]
  cab39l (137879188): calcium binding protein 39 [K08272]
  flcn (137890893): folliculin [K09594]
  clip1a (137867422): CAP-Gly domain-containing linker protein 1 [K10421]
  clip1b (137869200): CAP-Gly domain-containing linker protein 1 [K10421]
  sgk1 (137871154): (RefSeq) serine\/threonine-protein kinase Sgk1 isoform X1 [K13302; EC 2.7.11.1]
  si:ch211-195b13.1 (137872868): (RefSeq) STKc_SGK domain-containing protein isoform X1 [K13302; EC 2.7.11.1]
  sgk2b (137891309): (RefSeq) serine\/threonine-protein kinase Sgk2b isoform X1 [K13302; EC 2.7.11.1]
  slc7a5 (137888527): solute carrier family 7 (L-type amino acid transporter), member 5 [K13780]
  137889225: solute carrier family 7 (L-type amino acid transporter), member 5 [K13780]
  sec13 (137880755): protein transport protein SEC13 [K14004]
  seh1l (137891412): nucleoporin SEH1 [K14299]
  slc38a9 (137868956): solute carrier family 38 (sodium-coupled neutral amino acid transporter), member 9 [K14995]
  rnf152 (137872019): (RefSeq) E3 ubiquitin-protein ligase rnf152 [K15705; EC 2.3.2.27]
  lpin2 (137865957): (RefSeq) phosphatidate phosphatase LPIN2 isoform X1 [K15728; EC 3.1.3.4]
  137871168: phosphatidate phosphatase LPIN1-like isoform X1 [K15728; EC 3.1.3.4]
  137871903: phosphatidate phosphatase LPIN2-like isoform X1 [K15728; EC 3.1.3.4]
  zgc:123305 (137879615): zgc:123305 [K15728; EC 3.1.3.4]
  lpin1a (137887891): (RefSeq) phosphatidate phosphatase LPIN1 isoform X1 [K15728; EC 3.1.3.4]
  si:ch73-335l21.1 (137874568): insulin receptor substrate 1 [K16172]
  si:ch211-284e13.4 (137876566): insulin receptor substrate 1 [K16172]
  akt1s1 (137885652): proline-rich AKT1 substrate 1 [K16184]
  rraga (137876620): Ras-related GTP-binding protein A/B [K16185]
  rragcb (137872852): Ras-related GTP-binding protein C/D [K16186]
  rragd (137877717): Ras-related GTP-binding protein C/D [K16186]
  rragca (137891140): Ras-related GTP-binding protein C/D [K16186]
  stradb (137878931): STE20-related kinase adapter protein beta [K17532]
  137885430: protein kinase C beta type isoform X1 [K19662; EC 2.7.11.13]
  prkcg (137890965): (RefSeq) protein kinase C gamma type [K19663; EC 2.7.11.13]
  137887041: growth factor receptor-bound protein 10 [K20064]
  grb10b (137890830): growth factor receptor-bound protein 10 [K20064]
  sesn2 (137886238): sestrin 2 [K20394]
  tbc1d7 (137883476): TBC1 domain family member 7 [K20396]
  lamtor1 (137871578): ragulator complex protein LAMTOR1 [K20397]
  lamtor2 (137891593): ragulator complex protein LAMTOR2 [K20398]
  lamtor4 (137889934): ragulator complex protein LAMTOR4 [K20399]
  fnip1 (137890796): folliculin-interacting protein 1 [K20400]
  si:dkeyp-97e7.9 (137879360): DEP domain-containing mTOR-interacting protein [K20402]
  deptor (137890949): DEP domain-containing mTOR-interacting protein [K20402]
  tti1 (137889647): TELO2-interacting protein 1 [K20403]
  depdc5 (137892857): SEA/GATOR complex protein SEA1/DEPDC5 [K20404]
  nprl2 (137873499): nitrogen permease regulator 2 [K20405]
  nprl3 (137885725): nitrogen permease regulator 3 [K20406]
  mios (137869493): SEA/GATOR complex protein SEA4/MIOS [K20407]
  wdr59 (137886330): SEA/GATOR complex protein SEA3/WDR59 [K20409]
  mapkap1 (137869013): target of rapamycin complex 2 subunit MAPKAP1/AVO1 [K20410]
  ulk1a (137867027): (RefSeq) serine\/threonine-protein kinase ULK1a isoform X1 [K21357; EC 2.7.11.1]
  137883598: serine\/threonine-protein kinase ULK1-like isoform X1 [K21357; EC 2.7.11.1]
  137884305: serine\/threonine-protein kinase ULK1-like isoform X1 [K21357; EC 2.7.11.1]
  castor1 (137880019): cytosolic arginine sensor for mTORC1 subunit 1 [K23080]
  castor2 (137890760): cytosolic arginine sensor for mTORC1 subunit 2 [K23081]

Name of this pathway: mTOR signaling pathway - Cebidichthys violaceus (monkeyface prickleback)
KEGG pathway cve04150
Class: Environmental Information Processing > Signal transduction

The mammalian (mechanistic) target of rapamycin (mTOR) is a highly conserved serine/threonine protein kinase, which exists in two complexes termed mTOR complex 1 (mTORC1) and 2 (mTORC2). mTORC1 contains mTOR, Raptor, PRAS40, Deptor, mLST8, Tel2 and Tti1. mTORC1 is activated by the presence of growth factors, amino acids, energy status, stress and oxygen levels to regulate several biological processes, including lipid metabolism, autophagy, protein synthesis and ribosome biogenesis. On the other hand, mTORC2, which consists of mTOR, mSin1, Rictor, Protor, Deptor, mLST8, Tel2 and Tti1, responds to growth factors and controls cytoskeletal organization, metabolism and survival.
